A KEGG organism pathway
Organism: Corynebacterium flavescens (Prokaryotes > Bacteria > Actinomycetota > Corynebacterium)
Projected from a reference pathway through KEGG orthologs, so not all of it need apply to this organism.

[Reaction sequence 1]
1. alpha-D-Glucose => alpha-D-Glucose 6-phosphate. ATP + alpha-D-Glucose <=> ADP + alpha-D-Glucose 6-phosphate (R01786, EC 2.7.1.2). Catalysed by glucokinase: CFLV_08375. Alternatively: Polyphosphate + alpha-D-Glucose <=> Polyphosphate + alpha-D-Glucose 6-phosphate (R02189, EC 2.7.1.63). Catalysed by polyphosphate glucokinase: CFLV_07150.
2. alpha-D-Glucose 6-phosphate <=> D-Fructose 6-phosphate (R13199, EC 5.3.1.9). Catalysed by glucose-6-phosphate isomerase: CFLV_04050.
3. D-Fructose 6-phosphate => D-Fructose 1,6-bisphosphate. ATP + D-Fructose 6-phosphate <=> ADP + D-Fructose 1,6-bisphosphate (R00756, EC 2.7.1.11). Catalysed by ATP-dependent phosphofructokinase / diphosphate-dependent phosphofructokinase: CFLV_05320.
4. D-Fructose 1,6-bisphosphate <=> Glycerone phosphate + D-Glyceraldehyde 3-phosphate (R01068, EC 4.1.2.13). Catalysed by fructose-bisphosphate aldolase, class I: CFLV_05535; fructose-bisphosphate aldolase, class II: CFLV_11415.
5. Glycerone phosphate <=> D-Glyceraldehyde 3-phosphate. D-Glyceraldehyde 3-phosphate <=> Glycerone phosphate (R01015, EC 5.3.1.1). Catalysed by triosephosphate isomerase (TIM): CFLV_06640.
6. D-Glyceraldehyde 3-phosphate <=> 3-Phospho-D-glyceroyl phosphate. D-Glyceraldehyde 3-phosphate + Orthophosphate + NAD+ <=> 3-Phospho-D-glyceroyl phosphate + NADH + H+ (R01061, EC 1.2.1.12). Catalysed by glyceraldehyde 3-phosphate dehydrogenase (phosphorylating): CFLV_04415, CFLV_06650.
7. 3-Phospho-D-glyceroyl phosphate <=> 3-Phospho-D-glycerate. ATP + 3-Phospho-D-glycerate <=> ADP + 3-Phospho-D-glyceroyl phosphate (R01512, EC 2.7.2.3). Catalysed by phosphoglycerate kinase: pgk (CFLV_06645).
8. 3-Phospho-D-glycerate <=> 2-Phospho-D-glycerate. 2-Phospho-D-glycerate <=> 3-Phospho-D-glycerate (R01518, EC 5.4.2.11). Catalysed by 2,3-bisphosphoglycerate-dependent phosphoglycerate mutase: gpmA (CFLV_01720).
9. 2-Phospho-D-glycerate <=> Phosphoenolpyruvate. 2-Phospho-D-glycerate <=> Phosphoenolpyruvate + H2O (R00658, EC 4.2.1.11). Catalysed by enolase 1/2/3: eno (CFLV_04525).
10. Phosphoenolpyruvate => Pyruvate. ATP + Pyruvate <=> ADP + Phosphoenolpyruvate (R00200, EC 2.7.1.40). Catalysed by pyruvate kinase: CFLV_02690, CFLV_07985.

[Reaction sequence 2]
1. Oxaloacetate => Phosphoenolpyruvate. GTP + Oxaloacetate <=> GDP + Phosphoenolpyruvate + CO2 (R00431, EC 4.1.1.32). Catalysed by phosphoenolpyruvate carboxykinase (GTP): CFLV_11705, CFLV_12485. Alternatively: ITP + Oxaloacetate <=> IDP + Phosphoenolpyruvate + CO2 (R00726, EC 4.1.1.32). Catalysed by phosphoenolpyruvate carboxykinase (GTP): CFLV_11705, CFLV_12485.
2. Phosphoenolpyruvate <=> 2-Phospho-D-glycerate. Reaction R00658 (eno), as in step 9 of reaction sequence 1.
3. 2-Phospho-D-glycerate <=> 3-Phospho-D-glycerate. Reaction R01518 (gpmA), as in step 8 of reaction sequence 1.
4. 3-Phospho-D-glycerate <=> 3-Phospho-D-glyceroyl phosphate. Reaction R01512 (pgk), as in step 7 of reaction sequence 1.
5. 3-Phospho-D-glyceroyl phosphate <=> D-Glyceraldehyde 3-phosphate. Reaction R01061 (CFLV_04415, CFLV_06650), as in step 6 of reaction sequence 1.
6. D-Glyceraldehyde 3-phosphate <=> Glycerone phosphate. Reaction R01015 (CFLV_06640), as in step 5 of reaction sequence 1.
7. Glycerone phosphate + D-Glyceraldehyde 3-phosphate <=> D-Fructose 1,6-bisphosphate. Reaction R01068 (CFLV_05535, CFLV_11415), as in step 4 of reaction sequence 1.
8. D-Fructose 1,6-bisphosphate => D-Fructose 6-phosphate. D-Fructose 1,6-bisphosphate + H2O <=> D-Fructose 6-phosphate + Orthophosphate (R00762, EC 3.1.3.11). Catalysed by fructose-1,6-bisphosphatase II: glpX (CFLV_04650).

[Reaction sequence 3]
1. Pyruvate + Thiamin diphosphate => 2-(alpha-Hydroxyethyl)thiamine diphosphate. Pyruvate + Thiamin diphosphate <=> 2-(alpha-Hydroxyethyl)thiamine diphosphate + CO2 (R00014, EC 1.2.4.1). Catalysed by pyruvate dehydrogenase E1 component: CFLV_08765.
2. 2-(alpha-Hydroxyethyl)thiamine diphosphate + Enzyme N6-(lipoyl)lysine <=> [Dihydrolipoyllysine-residue acetyltransferase] S-acetyldihydrolipoyllysine + Thiamin diphosphate (R03270, EC 1.2.4.1). Catalysed by pyruvate dehydrogenase E1 component: CFLV_08765.
3. [Dihydrolipoyllysine-residue acetyltransferase] S-acetyldihydrolipoyllysine <=> Acetyl-CoA + Enzyme N6-(dihydrolipoyl)lysine. Acetyl-CoA + Enzyme N6-(dihydrolipoyl)lysine <=> CoA + [Dihydrolipoyllysine-residue acetyltransferase] S-acetyldihydrolipoyllysine (R02569, EC 2.3.1.12). Catalysed by pyruvate dehydrogenase E2 component (dihydrolipoyllysine-residue acetyltransferase): CFLV_10905, CFLV_08465.
* Alternative to steps 1-3: Pyruvate => Acetyl-CoA. Pyruvate + CoA + NAD+ <=> Acetyl-CoA + CO2 + NADH + H+ (R00209, EC 1.2.1.104). Catalysed by pyruvate dehydrogenase E1 component: CFLV_08765; dihydrolipoyl dehydrogenase: CFLV_10900, CFLV_01625; pyruvate dehydrogenase E2 component (dihydrolipoyllysine-residue acetyltransferase): CFLV_10905, CFLV_08465.
4. Enzyme N6-(dihydrolipoyl)lysine <=> Enzyme N6-(lipoyl)lysine. Enzyme N6-(dihydrolipoyl)lysine + NAD+ <=> Enzyme N6-(lipoyl)lysine + NADH + H+ (R07618, EC 1.8.1.4). Catalysed by dihydrolipoyl dehydrogenase: CFLV_10900, CFLV_01625.

[Further reactions]
* alpha-D-Glucose <=> beta-D-Glucose (R01602, EC 5.1.3.3). Catalysed by aldose 1-epimerase: CFLV_03070.
* beta-D-Glucose => beta-D-Glucose 6-phosphate. ATP + beta-D-Glucose <=> ADP + beta-D-Glucose 6-phosphate (R01600, EC 2.7.1.2). Catalysed by glucokinase: CFLV_08375.
* beta-D-Glucose => beta-D-Glucose 6-phosphate. Polyphosphate + beta-D-Glucose <=> Polyphosphate + beta-D-Glucose 6-phosphate (R02187, EC 2.7.1.63). Catalysed by polyphosphate glucokinase: CFLV_07150.
* alpha-D-Glucose 6-phosphate <=> beta-D-Glucose 6-phosphate (R02739, EC 5.3.1.9). Catalysed by glucose-6-phosphate isomerase: CFLV_04050.
* alpha-D-Glucose 6-phosphate <=> beta-D-Fructose 6-phosphate (R02740, EC 5.3.1.9). Catalysed by glucose-6-phosphate isomerase: CFLV_04050.
* D-Fructose 6-phosphate <=> D-Fructose 1,6-bisphosphate. Diphosphate + D-Fructose 6-phosphate <=> Orthophosphate + D-Fructose 1,6-bisphosphate (R00764, EC 2.7.1.90). Catalysed by ATP-dependent phosphofructokinase / diphosphate-dependent phosphofructokinase: CFLV_05320.
* Acetaldehyde <=> Acetate. Acetaldehyde + NADP+ + H2O <=> Acetate + NADPH + H+ (R00711, EC 1.2.1.-). Catalysed by aldehyde dehydrogenase: CFLV_11510.
* (S)-Lactate <=> Pyruvate. (S)-Lactate + NAD+ <=> Pyruvate + NADH + H+ (R00703, EC 1.1.1.27). Catalysed by L-lactate dehydrogenase: ldh (CFLV_12015).
* Ethanol <=> Acetaldehyde. Ethanol + NADP+ <=> Acetaldehyde + NADPH + H+ (R00746, EC 1.1.1.2). Catalysed by alcohol dehydrogenase (NADP+): CFLV_05335.
* D-Glucose 1-phosphate <=> alpha-D-Glucose 6-phosphate (R00959, EC 5.4.2.2). Catalysed by phosphoglucomutase: CFLV_10425.

[Compounds on the reference map, across all species]
Pyruvate; Acetyl-CoA; D-Glucose; Acetate; Oxaloacetate; Thiamin diphosphate; Phosphoenolpyruvate; Acetaldehyde; D-Fructose 6-phosphate; D-Glucose 1-phosphate; Glycerone phosphate; D-Glyceraldehyde 3-phosphate; (S)-Lactate; 3-Phospho-D-glycerate; beta-D-Glucose; 3-Phospho-D-glyceroyl phosphate; alpha-D-Glucose; D-Fructose 1,6-bisphosphate; Ethanol; 2-Phospho-D-glycerate; alpha-D-Glucose 6-phosphate; 2,3-Bisphospho-D-glycerate; beta-D-Glucose 6-phosphate; Salicin; 2-(alpha-Hydroxyethyl)thiamine diphosphate; Arbutin; Arbutin 6-phosphate; Salicin 6-phosphate; Enzyme N6-(lipoyl)lysine; Enzyme N6-(dihydrolipoyl)lysine; [Dihydrolipoyllysine-residue acetyltransferase] S-acetyldihydrolipoyllysine

Name of this pathway: Glycolysis / Gluconeogenesis - Corynebacterium flavescens
KEGG pathway cfc00010
Class: Metabolism > Carbohydrate metabolism

Glycolysis is the process of converting glucose into pyruvate and generating small amounts of ATP (energy) and NADH (reducing power). It is a central pathway that produces important precursor metabolites: six-carbon compounds of glucose-6P and fructose-6P and three-carbon compounds of glycerone-P, glyceraldehyde-3P, glycerate-3P, phosphoenolpyruvate, and pyruvate. Acetyl-CoA, another important precursor metabolite, is produced by oxidative decarboxylation of pyruvate. When the enzyme genes of this pathway are examined in completely sequenced genomes, the reaction steps of three-carbon compounds from glycerone-P to pyruvate form a conserved core module, which is found in almost all organisms and which sometimes contains operon structures in bacterial genomes. Gluconeogenesis is a synthesis pathway of glucose from noncarbohydrate precursors. It is essentially a reversal of glycolysis with minor variations of alternative paths.

[Modules complete in this genome]
* Glycolysis, core module involving three-carbon compounds (M00002)
* Gluconeogenesis, oxaloacetate => fructose-6P (M00003)
* Glycolysis (Embden-Meyerhof pathway), glucose => pyruvate (M00001)
* Pyruvate oxidation, pyruvate => acetyl-CoA (M00307)

[Related pathways]
* Citrate cycle (TCA cycle); Pentose phosphate pathway; Starch and sucrose metabolism; Pyruvate metabolism; Propanoate metabolism; Carbon fixation by Calvin cycle
